Organism: Danio rerio

Receptors in cell-cell communication lists:
- cd226: listed by CellChatDB; ITGAL-ITGB2 signalling; cell-cell contact; KEGG: mmu04514

Ligand: ITGAL_ITGB2L